L-threonine biosynthesis in Chryseobacterium koreense CCUG 49689

Class: Amino-acid biosynthesis. Proteins placed by automatic annotation (unreviewed entries).

Sub-pathway: L-threonine from L-aspartate
Step 1 of 5: aspartate kinase (EC 2.7.2.4). Genes: ACM44_10855 (A0A0J7IXX3)
  L-aspartate + ATP = 4-phospho-L-aspartate + ADP [RHEA:23776]
Step 2 of 5: aspartate-semialdehyde dehydrogenase (EC 1.2.1.11). Genes: asd (ACM44_03345, A0A0J7J1Z4)
  L-aspartate 4-semialdehyde + phosphate + NADP(+) = 4-phospho-L-aspartate + NADPH + H(+) [RHEA:24284]
